EMBL GEMs Chitinilyticum aquatile DSM 21506: Inorganic Ion Transport and Metabolism
Organism: Chitinilyticum aquatile DSM 21506
41 reactions and 36 genes.
The model file names no subsystems; reactions are grouped by the subsystem or pathway that their identifiers have in BiGG, VMH, KEGG or MetaCyc, so a group may be only a fragment of its pathway.

reaction | equation | compartment | EC | gene rule | PMID
CLt3_2pp: Chloride transport out via proton antiport (2:1) (periplasm) | H+ [cytosol] + 2 Chloride [periplasm] → 2 Chloride [cytosol] + H+ [periplasm] | several | - | WP_051278915.1 | -
CU1Opp: Cuprous Oxidase (Cu+1) | 4 Cu+ + 4 H+ + O2 → 4 Cu2+ + 2 H2O | periplasm | 1.16.3 | WP_028451574.1 | -
CU2tpp: Copper transport in via permease (no H+) | Cu2+ [periplasm] → Cu2+ [cytosol] | several | - | - | -
DHBSZ3FEtonex: 23dhbsz3  Fe III import | H+ [periplasm] + 2-3-dihydroxybenzoylserine trimer-Fe-III [extracellular space] → H+ [cytosol] + 2-3-dihydroxybenzoylserine trimer-Fe-III [periplasm] | several | - | - | -
DHBSZ3FEabcpp: 23dhbsz3 Fe III transport via ABC system periplasm | ATP [cytosol] + H2O [cytosol] + 2-3-dihydroxybenzoylserine trimer-Fe-III [periplasm] → ADP [cytosol] + H+ [cytosol] + Phosphate [cytosol] + 2-3-dihydroxybenzoylserine trimer-Fe-III [cytosol] | several | - | - | -
FEDHBZS3R3: Fe3dhbzs3 Fe III reduction and offloading | Reduced riboflavin + 2 2-3-dihydroxybenzoylserine trimer-Fe-III → 2 Fe2+ + 2 H+ + Riboflavin + 2 2-3-dihydroxybenzoylserine trimer | cytosol | - | - | -
DHBZS3H: 23DHBS polymer hydrolase | H2O + 2-3-dihydroxybenzoylserine trimer → 2,3-dihydroxybenzoylserine + 2-3-dihydroxybenzoylserine dimer | cytosol | - | - | -
DHBZS2H: 23DHBS polymer hydrolase | H2O + 2-3-dihydroxybenzoylserine dimer → 2 2,3-dihydroxybenzoylserine | cytosol | - | - | -
FE2t3pp: Iron (Fe+2) transport out via proton antiport (periplasm) | Fe2+ [cytosol] + H+ [periplasm] → H+ [cytosol] + Fe2+ [periplasm] | several | - | WP_081412795.1 | -
FE2abcpp: Iron (II) transport via ABC system (periplasm) | ATP [cytosol] + H2O [cytosol] + Fe2+ [periplasm] → ADP [cytosol] + Fe2+ [cytosol] + H+ [cytosol] + Phosphate [cytosol] | several | - | WP_028451482.1 or WP_034640975.1 | -
FEROpp: Ferroxidase | 4 Fe2+ + 4 H+ + O2 → 4 Fe3+ + 2 H2O | periplasm | 1.16.3.1 | WP_028451574.1 | -
FE3abcpp: Iron (III) transport via ABC system (periplasm to cytoplasm) | ATP [cytosol] + H2O [cytosol] + Fe3+ [periplasm] → ADP [cytosol] + Fe3+ [cytosol] + H+ [cytosol] + Phosphate [cytosol] | several | 3.6.3.30 | WP_028451842.1 and WP_028452454.1 and WP_034640012.1 | -
FEENTERtex: Enterochelin transport (secretion periplasm) | Enterochelin [periplasm] + H+ [periplasm] → H+ [cytosol] + Enterochelin [extracellular space] | several | - | WP_028452309.1 or WP_081413021.1 | -
FEROXGFER3: Ferrioxamine Fe III reduction and offloading | Reduced riboflavin + 2 Ferrioxamine-G-fe → 2 Fe2+ + 2 H+ + Riboflavin + 2 Ferrioxamine-G | cytosol | - | - | -
MG2tpp: Magnesium (+2) transport in via diffusion | Magnesium [periplasm] → Magnesium [cytosol] | several | - | WP_028453571.1 | -
MG2uabcpp: Magnesium (Mg+2) ABC transporter (ubtake, periplasm) | ATP [cytosol] + H2O [cytosol] + Magnesium [periplasm] → ADP [cytosol] + H+ [cytosol] + Magnesium [cytosol] + Phosphate [cytosol] | several | 3.6.3.2 | WP_028451558.1 or WP_028451584.1 or WP_028453570.1 | -
MN2t3pp: Manganese (Mn+2) transport out via proton antiport (periplasm) | Mn2+ [cytosol] + H+ [periplasm] → H+ [cytosol] + Mn2+ [periplasm] | several | - | WP_028451440.1 or WP_081412795.1 | -
MOBDabcpp: Molybdate transport via ABC system (periplasm) | ATP [cytosol] + H2O [cytosol] + Molybdate [periplasm] → ADP [cytosol] + H+ [cytosol] + Molybdate [cytosol] + Phosphate [cytosol] | several | 3.6.3.29 | WP_028452681.1 and WP_028452682.1 and WP_028452683.1 and WP_028452686.1 | -
N2Otpp: Nitrious oxide transport (diffusion) | Nitrous oxide [periplasm] ⇌ Nitrous oxide [cytosol] | several | - | none (spontaneous) | -
NAt3pp: Sodium transport out via proton antiport (cytoplasm to periplasm) | Sodium [cytosol] + H+ [periplasm] → H+ [cytosol] + Sodium [periplasm] | several | - | WP_028451489.1 or WP_051278776.1 | -
NH4tpp: Ammonia reversible transport (periplasm) | Ammonium [periplasm] ⇌ Ammonium [cytosol] | several | - | WP_081413001.1 (can also be spontaneous) | -
NOtpp: NO transport (diffusion) | Nitric oxide [periplasm] ⇌ Nitric oxide [cytosol] | several | - | none (spontaneous) | -
O2tpp: O2 transport via diffusion (periplasm) | O2 [periplasm] ⇌ O2 [cytosol] | several | - | none (spontaneous) | -
PIt2rpp: Phosphate reversible transport via symport (periplasm) | H+ [periplasm] + Phosphate [periplasm] ⇌ H+ [cytosol] + Phosphate [cytosol] | several | - | WP_028453755.1 | -
PIuabcpp: Phosphate transport via ABC system (uptake, periplasm) | ATP [cytosol] + H2O [cytosol] + Phosphate [periplasm] → ADP [cytosol] + H+ [cytosol] + 2 Phosphate [cytosol] | several | 3.6.3.27 | WP_028452309.1 and WP_028452310.1 and WP_028452312.1 and WP_051279120.1 | -
SO4t2pp: Sulfate transport in via proton symport (periplasm to cytoplasm) | H+ [periplasm] + Sulfate [periplasm] → H+ [cytosol] + Sulfate [cytosol] | several | - | WP_028453693.1 | -
SULabcpp: Sulfate transport via ABC system (periplasm) | ATP [cytosol] + H2O [cytosol] + Sulfate [periplasm] → ADP [cytosol] + H+ [cytosol] + Phosphate [cytosol] + Sulfate [cytosol] | several | 3.6.3.25 | WP_028452681.1 and WP_028452682.1 and WP_028452683.1 and WP_028452686.1 | -
TSULabcpp: Thiosulfate transport via ABC system (periplasm) | ATP [cytosol] + H2O [cytosol] + Thiosulfate [periplasm] → ADP [cytosol] + H+ [cytosol] + Phosphate [cytosol] + Thiosulfate [cytosol] | several | 3.6.3.25 | WP_028452681.1 and WP_028452682.1 and WP_028452683.1 and WP_028452686.1 | -
CD2t3pp: Cadmium (Cd+2) transport out via proton antiport (periplasm) | Cadmium [cytosol] + H+ [periplasm] → H+ [cytosol] + Cadmium [periplasm] | several | - | WP_028451440.1 or WP_081412795.1 | -
CD2tpp: Cadmium (+2) transport in via permease (no H+) | Cadmium [periplasm] → Cadmium [cytosol] | several | - | - | -
COBALT2t3pp: Cobalt (Co+2) transport out via proton antiport (periplasm) | Co2+ [cytosol] + H+ [periplasm] → H+ [cytosol] + Co2+ [periplasm] | several | - | WP_028451440.1 or WP_081412795.1 | -
COBALT2tpp: Cobalt transport in via permease (no H+) | Co2+ [periplasm] → Co2+ [cytosol] | several | - | WP_028453571.1 | -
Kabcpp: Potassium ABC transporter (periplasm) | ATP [cytosol] + H2O [cytosol] + Potassium [periplasm] → ADP [cytosol] + H+ [cytosol] + Potassium [cytosol] + Phosphate [cytosol] | several | 3.6.3.12 | WP_028451270.1 and WP_028451271.1 and WP_028451272.1 | -
Kt3pp: Potassium transport out via proton antiport (periplasm) | Potassium [cytosol] + H+ [periplasm] → H+ [cytosol] + Potassium [periplasm] | several | - | WP_028452251.1 or WP_051278776.1 | -
Kt2pp: Potassium transport in via proton symport (periplasm) | H+ [periplasm] + Potassium [periplasm] → H+ [cytosol] + Potassium [cytosol] | several | - | WP_028452841.1 or WP_051279228.1 or (WP_028452841.1 and WP_034640980.1) | -
NI2t3pp: Nickle (Ni+2) transport out via proton antiport (periplasm) | Nickel [cytosol] + H+ [periplasm] → H+ [cytosol] + Nickel [periplasm] | several | - | WP_028451440.1 or WP_081412795.1 | -
NI2tpp: Nickel (+2) transport in via permease (no H+) | Nickel [periplasm] → Nickel [cytosol] | several | - | WP_028453571.1 | -
NO2t2rpp: Nitrite transport in via proton symport, reversible (periplasm) | H+ [periplasm] + Nitrite [periplasm] ⇌ H+ [cytosol] + Nitrite [cytosol] | several | - | WP_051279630.1 | -
NO3t7pp: Nitrate transport in via nitrite antiport (periplasm) | Nitrite [cytosol] + Nitrate [periplasm] → Nitrate [cytosol] + Nitrite [periplasm] | several | - | WP_028453725.1 | -
ZN2t3pp: Zinc (Zn+2) transport out via proton antiport (periplasm) | Zinc [cytosol] + H+ [periplasm] → H+ [cytosol] + Zinc [periplasm] | several | - | WP_028451440.1 or WP_081412795.1 | -
ZN2tpp: Zinc transport in via permease (no H+) | Zinc [periplasm] → Zinc [cytosol] | several | - | - | -